MapMan bin: External stimuli response > light > UV-A/blue light > phototropin-mediated photoperception > phototropin signalling factor (PKS)
Species: Sorghum bicolor
Database: MapMan bin assignment (PLAZA 5.0)
Identifier: 26.1.2.2.3
Parent bin: External stimuli response > light > UV-A/blue light > phototropin-mediated photoperception

Genes assigned to this bin (2):
- LOC8066622 (uncharacterized LOC8066622)
- LOC8064931 (uncharacterized LOC8064931)
